MapMan bin: Nutrient uptake > metal homeostasis > copper > uptake transport > copper chaperone (CCH)
Species: Eucalyptus grandis
Database: MapMan bin assignment (PLAZA 5.0)
Identifier: 25.4.3.2.2
Parent bin: Nutrient uptake > metal homeostasis > copper > uptake transport

Genes assigned to this bin (2):
- LOC104421725 (copper transport protein ATX1)
- LOC104454107 (copper transport protein ATX1)
